Nucleotide metabolism > purines > extracellular ATP > apyrase (APY)
Lactuca sativa, MapMan bin assignment (PLAZA 5.0)

Identifier: 6.1.6.2
Parent bin: Nucleotide metabolism > purines > extracellular ATP

Genes assigned to this bin (2):
- Lsat_1_v5_gn_3_52320
- Lsat_1_v5_gn_4_9800
